One carbon pool by folate - Eublepharis macularius (Leopard gecko)
KEGG pathway emc00670
Organism: Eublepharis macularius (Leopard gecko) (Eukaryotes > Animals > Reptiles > Squamata)
Genes are placed on KEGG's reference pathway by orthology. The organism may not use every step.
Class: Metabolism > Metabolism of cofactors and vitamins

## C1-unit interconversion, eukaryotes (module M00141, complete in this genome)
1. Tetrahydrofolate <=> 5,10-Methylenetetrahydrofolate. 5,10-Methylenetetrahydrofolate + Glycine + H2O <=> Tetrahydrofolate + L-Serine (R00945, EC 2.1.2.1). Catalysed by glycine hydroxymethyltransferase: SHMT1 (129340660), SHMT2 (129346367).
2. 5,10-Methylenetetrahydrofolate <=> 5,10-Methenyltetrahydrofolate. 5,10-Methylenetetrahydrofolate + NADP+ <=> 5,10-Methenyltetrahydrofolate + NADPH (R01220, EC 1.5.1.5). Catalysed by methylenetetrahydrofolate dehydrogenase (NADP+) / methenyltetrahydrofolate cyclohydrolase / formyltetrahydrofolate synthetase: MTHFD1 (129323332). Alternatively: 5,10-Methylenetetrahydrofolate + NAD+ <=> 5,10-Methenyltetrahydrofolate + NADH (R01218, EC 1.5.1.15). Catalysed by methylenetetrahydrofolate dehydrogenase(NAD+) / 5,10-methenyltetrahydrofolate cyclohydrolase: MTHFD2 (129342719).
3. 5,10-Methenyltetrahydrofolate <=> 10-Formyltetrahydrofolate. 5,10-Methenyltetrahydrofolate + H2O <=> 10-Formyltetrahydrofolate + H+ (R01655, EC 3.5.4.9). Catalysed by methylenetetrahydrofolate dehydrogenase (NADP+) / methenyltetrahydrofolate cyclohydrolase / formyltetrahydrofolate synthetase: MTHFD1; methylenetetrahydrofolate dehydrogenase(NAD+) / 5,10-methenyltetrahydrofolate cyclohydrolase: MTHFD2.
4. 10-Formyltetrahydrofolate <=> Tetrahydrofolate. Tetrahydrofolate + Formate + ATP <=> ADP + Orthophosphate + 10-Formyltetrahydrofolate (R00943, EC 6.3.4.3). Catalysed by methylenetetrahydrofolate dehydrogenase (NADP+) / methenyltetrahydrofolate cyclohydrolase / formyltetrahydrofolate synthetase: MTHFD1; monofunctional C1-tetrahydrofolate synthase, mitochondrial: MTHFD1L (129335537).

## Methionine degradation (module M00035, complete in this genome)
1. L-Methionine => S-Adenosyl-L-methionine. Orthophosphate + Diphosphate + S-Adenosyl-L-methionine <=> ATP + L-Methionine + H2O (R00177, EC 2.5.1.6). Catalysed by S-adenosylmethionine synthetase: MAT2B (129328915), MAT1A (129331868), 129342380.
2. S-Adenosyl-L-methionine => S-Adenosyl-L-homocysteine. S-Adenosyl-L-methionine + DNA cytosine <=> S-Adenosyl-L-homocysteine + 5-Methylcytosine in DNA (R04858, EC 2.1.1.37). Catalysed by DNA (cytosine-5)-methyltransferase 1: DNMT1 (129346083); DNA (cytosine-5)-methyltransferase 3: DNMT3A (129336152).
3. S-Adenosyl-L-homocysteine => L-Homocysteine. S-Adenosyl-L-homocysteine + H2O <=> Adenosine + L-Homocysteine (R00192, EC 3.13.2.1). Catalysed by adenosylhomocysteinase: AHCYL1 (129330183), AHCY (129330740), AHCYL2 (129335542).
4. L-Serine + L-Homocysteine => L-Cystathionine. L-Serine + L-Homocysteine <=> L-Cystathionine + H2O (R01290, EC 4.2.1.22). Catalysed by cystathionine beta-synthase: 129325755, 129326686.

## Betaine biosynthesis, choline => betaine (module M00555, complete in this genome)
1. Choline => Betaine aldehyde. Choline + Acceptor <=> Betaine aldehyde + Reduced acceptor (R01025, EC 1.1.99.1). Catalysed by choline dehydrogenase: CHDH (129328143).
2. Betaine aldehyde => Betaine. Betaine aldehyde + NAD+ + H2O <=> Betaine + NADH + 2 H+ (R02565, EC 1.2.1.8). Catalysed by aldehyde dehydrogenase family 7 member A1: ALDH7A1 (129334560). Alternatively: Betaine aldehyde + NADP+ + H2O <=> Betaine + NADPH + 2 H+ (R02566, EC 1.2.1.8). Catalysed by aldehyde dehydrogenase family 7 member A1: ALDH7A1.

## Betaine metabolism, animals, betaine => glycine (module M00974, complete in this genome)
1. Betaine => N,N-Dimethylglycine. Betaine + L-Homocysteine <=> N,N-Dimethylglycine + L-Methionine (R02821, EC 2.1.1.5). Catalysed by betaine-homocysteine S-methyltransferase: 129334292.
2. N,N-Dimethylglycine => Sarcosine. N,N-Dimethylglycine + Tetrahydrofolate + Electron-transferring flavoprotein <=> Sarcosine + 5,10-Methylenetetrahydrofolate + Reduced electron-transferring flavoprotein (R01565, EC 1.5.8.4). Catalysed by dimethylglycine dehydrogenase: DMGDH (129334811).
3. Sarcosine => Glycine. Sarcosine + Tetrahydrofolate + Electron-transferring flavoprotein <=> Glycine + 5,10-Methylenetetrahydrofolate + Reduced electron-transferring flavoprotein (R00611, EC 1.5.8.3). Catalysed by sarcosine dehydrogenase: SARDH (129342011).

## Further reactions
* L-Cystathionine => L-Cysteine. L-Cystathionine + H2O <=> L-Cysteine + Ammonia + 2-Oxobutanoate (R01001, EC 4.4.1.1). Catalysed by cystathionine gamma-lyase: 129329652, 129329867.
* 5-Methyltetrahydrofolate <=> Tetrahydrofolate. 5-Methyltetrahydrofolate + L-Homocysteine <=> Tetrahydrofolate + L-Methionine (R00946, EC 2.1.1.13). Catalysed by 5-methyltetrahydrofolate--homocysteine methyltransferase: MTR (129330902).
* Tetrahydrofolate <=> 5,10-Methylenetetrahydrofolate. [Protein]-S8-aminomethyldihydrolipoyllysine + Tetrahydrofolate <=> Dihydrolipoylprotein + 5,10-Methylenetetrahydrofolate + Ammonia (R04125, EC 2.1.2.10). Catalysed by glycine cleavage system T protein (aminomethyltransferase): AMT (129328831).
* 5,10-Methylenetetrahydrofolate => 5-Methyltetrahydrofolate. 5-Methyltetrahydrofolate + NADP+ <=> 5,10-Methylenetetrahydrofolate + NADPH + H+ (R01224, EC 1.5.1.53). Catalysed by methylenetetrahydrofolate reductase (NADPH): MTHFR (129345036).
* 5,10-Methylenetetrahydrofolate <=> Dihydrofolate. dUMP + 5,10-Methylenetetrahydrofolate <=> Dihydrofolate + dTMP (R02101, EC 2.1.1.45). Catalysed by thymidylate synthase: TYMS (129334048).
* Dihydrofolate <=> Tetrahydrofolate. Tetrahydrofolate + NAD+ <=> Dihydrofolate + NADH + H+ (R00936, EC 1.5.1.3). Catalysed by dihydrofolate reductase: DHFR (129334677).
* Dihydrofolate <=> Tetrahydrofolate. Tetrahydrofolate + NADP+ <=> Dihydrofolate + NADPH + H+ (R00939, EC 1.5.1.3). Catalysed by dihydrofolate reductase: DHFR.
* 5,10-Methenyltetrahydrofolate => Folinic acid. Folinic acid <=> 5,10-Methenyltetrahydrofolate + H2O (R02300, EC 2.1.2.10). Catalysed by glycine cleavage system T protein (aminomethyltransferase): AMT.
* Folinic acid => 5,10-Methenyltetrahydrofolate. ATP + Folinic acid + H+ <=> ADP + Orthophosphate + 5,10-Methenyltetrahydrofolate (R02301, EC 6.3.3.2). Catalysed by 5-formyltetrahydrofolate cyclo-ligase: 129339102, MTHFS (129345756).
* 5,10-Methenyltetrahydrofolate <=> 5-Formiminotetrahydrofolate. 5-Formiminotetrahydrofolate + H+ <=> 5,10-Methenyltetrahydrofolate + Ammonia (R02302, EC 4.3.1.4). Catalysed by glutamate formiminotransferase / formiminotetrahydrofolate cyclodeaminase: FTCD (129339406).
* 5-Formiminotetrahydrofolate <=> Tetrahydrofolate. 5-Formiminotetrahydrofolate + L-Glutamate <=> Tetrahydrofolate + N-Formimino-L-glutamate (R02287, EC 2.1.2.5). Catalysed by glutamate formiminotransferase / formiminotetrahydrofolate cyclodeaminase: FTCD.
* 5,10-Methenyltetrahydrofolate => Tetrahydrofolate. 5'-Phosphoribosylglycinamide + 5,10-Methenyltetrahydrofolate + H2O <=> 5'-Phosphoribosyl-N-formylglycinamide + Tetrahydrofolate (R04326, EC 2.1.2.2). Catalysed by phosphoribosylamine--glycine ligase / phosphoribosylglycinamide formyltransferase / phosphoribosylformylglycinamidine cyclo-ligase: GART (129326118), 129326119.
* Folinic acid => Tetrahydrofolate. Folinic acid + L-Glutamate <=> Tetrahydrofolate + N-Formyl-L-glutamate (R03189, EC 2.1.2.5). Catalysed by glutamate formiminotransferase / formiminotetrahydrofolate cyclodeaminase: FTCD.
* 10-Formyltetrahydrofolate => Tetrahydrofolate. 10-Formyltetrahydrofolate + NADP+ + H2O <=> Tetrahydrofolate + CO2 + NADPH + H+ (R00941, EC 1.5.1.6). Catalysed by formyltetrahydrofolate dehydrogenase: ALDH1L2 (129335682).
* 10-Formyltetrahydrofolate <=> Tetrahydrofolate. 10-Formyltetrahydrofolate + 5'-Phosphoribosylglycinamide <=> Tetrahydrofolate + 5'-Phosphoribosyl-N-formylglycinamide (R04325, EC 2.1.2.2). Catalysed by phosphoribosylamine--glycine ligase / phosphoribosylglycinamide formyltransferase / phosphoribosylformylglycinamidine cyclo-ligase: GART, 129326119.
* 10-Formyltetrahydrofolate <=> Tetrahydrofolate. 10-Formyltetrahydrofolate + 1-(5'-Phosphoribosyl)-5-amino-4-imidazolecarboxamide <=> Tetrahydrofolate + 1-(5'-Phosphoribosyl)-5-formamido-4-imidazolecarboxamide (R04560, EC 2.1.2.3). Catalysed by phosphoribosylaminoimidazolecarboxamide formyltransferase / IMP cyclohydrolase: ATIC (129323753).
* Glycine + S-Adenosyl-L-methionine => Sarcosine + S-Adenosyl-L-homocysteine. S-Adenosyl-L-methionine + Glycine <=> S-Adenosyl-L-homocysteine + Sarcosine (R00367, EC 2.1.1.20). Catalysed by glycine N-methyltransferase: GNMT (129333114).
* Folate => Tetrahydrofolate. Tetrahydrofolate + 2 NAD+ <=> Folate + 2 NADH + 2 H+ (R00937, EC 1.5.1.3). Catalysed by dihydrofolate reductase: DHFR.
* Folate => Tetrahydrofolate. Tetrahydrofolate + 2 NADP+ <=> Folate + 2 NADPH + 2 H+ (R00940, EC 1.5.1.3). Catalysed by dihydrofolate reductase: DHFR.
* Folate <=> Dihydrofolate. Dihydrofolate + NAD+ <=> Folate + NADH + H+ (R02235, EC 1.5.1.3). Catalysed by dihydrofolate reductase: DHFR.
* Folate <=> Dihydrofolate. Dihydrofolate + NADP+ <=> Folate + NADPH + H+ (R02236, EC 1.5.1.3). Catalysed by dihydrofolate reductase: DHFR.

## Other genes on the map
* GLDC (129334485): glycine dehydrogenase (decarboxylating), mitochondrial [K00281; EC 1.4.4.2]
* DLD (129336106): dihydrolipoyl dehydrogenase, mitochondrial [K00382; EC 1.8.1.4]
* GCSH (129344010): glycine cleavage system H protein, mitochondrial [K02437]

## Modules complete in this genome
* Methionine degradation (M00035)
* C1-unit interconversion, eukaryotes (M00141)
* Cysteine biosynthesis, homocysteine + serine => cysteine (M00338)
* Betaine biosynthesis, choline => betaine (M00555)
* Glycine cleavage system (M00621)
* Betaine metabolism, animals, betaine => glycine (M00974)
